EMBL GEMs Nakamurella lactea DSM 19367: Valine, leucine and isoleucine degradation
Organism: Nakamurella lactea DSM 19367
4 reactions and 3 genes.
The model file names no subsystems; reactions are grouped by the subsystem or pathway that their identifiers have in BiGG, VMH, KEGG or MetaCyc, so a group may be only a fragment of its pathway.

1. 3-hydroxyacyl-CoA dehydratase (3-hydroxyisobutyryl-CoA) (mitochondria), EC 4.2.1.17
   H2O + 2-Methylprop-2-enoyl-CoA -> (S)-3-Hydroxyisobutyryl-CoA  (cytosol)

2. 2 Methylprop 2 enoyl CoA  2 Methylbut 2 enoyl CoA, EC 4.2.1.17
   H2O + Trans-2-Methylbut-2-enoyl-CoA <-> (S)-3-Hydroxy-2-methylbutyryl-CoA  (cytosol)
   Genes: WP_029138333.1

3. 3 hydroxyacyl CoA dehydrogenase  2 Methylacetoacetyl CoA, EC 1.1.1.35
   NAD+ + (S)-3-Hydroxy-2-methylbutyryl-CoA <-> H+ + NADH + 2-Methyl-3-acetoacetyl-CoA  (cytosol)

4. 2-Methylacetyl-CoA thiolase, EC 2.3.1.9
   CoA + 2-Methyl-3-acetoacetyl-CoA -> Acetyl-CoA + Propanoyl-CoA  (cytosol)
   Genes: WP_029137325.1 or WP_029137332.1